TRNA-queuosine biosynthesis in Xylanibacter rarus

Class: tRNA modification. Proteins placed by automatic annotation (unreviewed entries).

Member: preQ1 synthase (EC 1.7.1.13). Genes: queF (ACU52_12230, A0A8E1QW03)
  7-aminomethyl-7-carbaguanine + 2 NADP(+) = 7-cyano-7-carbaguanine + 2 NADPH + 3 H(+) [RHEA:13409]
Member: tRNA-guanosine(34) preQ1 transglycosylase (EC 2.4.2.29). Genes: tgt (ACU52_05640, A0A8E1UQD7)
  7-aminomethyl-7-carbaguanine + guanosine(34) in tRNA = 7-aminomethyl-7-carbaguanosine(34) in tRNA + guanine [RHEA:24104]
Member: S-adenosylmethionine:tRNA ribosyltransferase-isomerase (EC 2.4.99.17). Genes: queA (ACU52_00960, A0A8E1R1C9), queA (ACU52_05330, A0A8E1UQV4)
  7-aminomethyl-7-carbaguanosine(34) in tRNA + S-adenosyl-L-methionine = epoxyqueuosine(34) in tRNA + adenine + L-methionine + 2 H(+) [RHEA:32155]
